# Taurine and hypotaurine metabolism - Clavibacter seminis
KEGG pathway csei00430
Organism: Clavibacter seminis (Prokaryotes > Bacteria > Actinomycetota > Clavibacter)
The steps and any description are KEGG's general ones. This genome's genes are matched to them by orthology.
Only part of this genome's gene assignments is listed here.
Class: Metabolism > Metabolism of other amino acids

## Reactions
- Acetyl-CoA <=> Acetyl phosphate. Acetyl-CoA + Orthophosphate <=> CoA + Acetyl phosphate (R00230, EC 2.3.1.8). Catalysed by phosphate acetyltransferase: pta (KYT88_04620).
- L-Alanine <=> Pyruvate. L-Alanine + NAD+ + H2O <=> Pyruvate + Ammonia + NADH + H+ (R00396, EC 1.4.1.1). Catalysed by alanine dehydrogenase: ald (KYT88_15185).

## Modules complete in this genome
- Phosphate acetyltransferase-acetate kinase pathway, acetyl-CoA => acetate (M00579)
